# Base excision repair - Halorhodospira halophila
KEGG pathway hha03410
Organism: Halorhodospira halophila (Prokaryotes > Bacteria > other Gammaproteobacteria > Halorhodospira)
Derived from the reference map by orthology, which does not show that the pathway is active here.
Class: Genetic Information Processing > Replication and repair

[Genes]
- Hhal_0724: DNA-(apurinic or apyrimidinic site) lyase [K10773; EC 3.2.2.-, 4.2.99.18]
- Hhal_1141: A/G-specific DNA-adenine glycosylase [K03575; EC 3.2.2.31]
- Hhal_2311: DNA-(apurinic or apyrimidinic site) lyase / Formamidopyrimidine-DNA glycosylase [K10563; EC 3.2.2.23, 4.2.99.18]
- Hhal_0689: phage SPO1 DNA polymerase-related protein [K21929; EC 3.2.2.27]
- Hhal_2283: Exodeoxyribonuclease III [K01142; EC 3.1.11.2]
- Hhal_1668: apurinic endonuclease Apn1 [K01151; EC 3.1.21.2]
- Hhal_2421: DNA polymerase I [K02335; EC 2.7.7.7]
- Hhal_0122: exonuclease RecJ [K07462; EC 3.1.-.-]
- Hhal_1878: DNA ligase, NAD-dependent [K01972; EC 6.5.1.2]
